Organism: Spirodela polyrhiza
Source: MapMan bin assignment (PLAZA 5.0)

Genes assigned to this bin (6):
Spipo0G0143700, Spipo16G0036800, Spipo16G0036900, Spipo5G0010700, Spipo6G0008900, Spipo9G0053200

MapMan bin: Redox homeostasis > enzymatic reactive oxygen scavenging > glutathione peroxidase
Identifier: 10.2.3
Parent bin: Redox homeostasis > enzymatic reactive oxygen scavenging
